A KEGG organism pathway
Organism: Pseudoglutamicibacter albus (Prokaryotes > Bacteria > Actinomycetota > Pseudoglutamicibacter)
Derived from the reference map by orthology, which does not show that the pathway is active here.
Only part of this genome's gene assignments is listed here.

Genes:
ligA (CJ193_002650): DNA ligase (NAD+) [K01972; EC 6.5.1.2]
polA (CJ193_001510): DNA polymerase I [K02335; EC 2.7.7.7]
CJ193_004780: A/G-specific adenine glycosylase [K03575; EC 3.2.2.31]
CJ193_003345: uracil-DNA glycosylase [K03648; EC 3.2.2.27]
mutM (CJ193_009610): formamidopyrimidine-DNA glycosylase [K10563; EC 3.2.2.23, 4.2.99.18]
nth (CJ193_006615): endonuclease III [K10773; EC 3.2.2.-, 4.2.99.18]

This pathway is Base excision repair - Pseudoglutamicibacter albus.
KEGG pathway palu03410
Class: Genetic Information Processing > Replication and repair
